L-methionine biosynthesis via de novo pathway in Leucobacter chromiiresistens

Class: Amino-acid biosynthesis. Proteins placed by automatic annotation (unreviewed entries).

Sub-pathway: L-homoserine from L-aspartate
Step 1 of 3: aspartate kinase (EC 2.7.2.4). Genes: NS354_07330 (A0A147EN57)
  L-aspartate + ATP = 4-phospho-L-aspartate + ADP [RHEA:23776]
Step 2 of 3: aspartate-semialdehyde dehydrogenase (EC 1.2.1.11). Genes: asd (NS354_07335, A0A147ENY9)
  L-aspartate 4-semialdehyde + phosphate + NADP(+) = 4-phospho-L-aspartate + NADPH + H(+) [RHEA:24284]
Step 3 of 3: homoserine dehydrogenase (EC 1.1.1.3). Genes: NS354_01190 (A0A147ERK3)
  L-homoserine + NAD(+) = L-aspartate 4-semialdehyde + NADH + H(+) [RHEA:15757]
  L-homoserine + NADP(+) = L-aspartate 4-semialdehyde + NADPH + H(+) [RHEA:15761]

Sub-pathway: O-acetyl-L-homoserine from L-homoserine
Step 1 of 1: homoserine O-acetyltransferase (EC 2.3.1.31). Genes: metXA (NS354_10875, A0A147EF34)
  L-homoserine + acetyl-CoA = O-acetyl-L-homoserine + CoA [RHEA:13701]

Not placed at a step:
Other members. Genes: NS354_03345 (A0A147EQM8)
